D-ribose degradation in Actinobacillus ureae ATCC 25976

Class: Carbohydrate metabolism. Proteins placed by automatic annotation (unreviewed entries).

Sub-pathway: D-ribose 5-phosphate from beta-D-ribopyranose
Step 1 of 2: D-ribose pyranase (EC 5.4.99.62). Genes: rbsD (HMPREF0027_0010, E8KDU3)
  beta-D-ribopyranose = beta-D-ribofuranose [RHEA:25432]
Step 2 of 2: ribokinase (EC 2.7.1.15). Genes: rbsK (HMPREF0027_0014, E8KDU7)
  D-ribose + ATP = D-ribose 5-phosphate + ADP + H(+) [RHEA:13697]
